Nucleotide salvage pathway in Lactobacillus parabrevis ATCC 53295
Subsystem of AGORA2 Lactobacillus parabrevis ATCC 53295, a genome-scale metabolic model of Lactobacillus parabrevis ATCC 53295, version 2.01. It holds 4 reactions and 5 genes.
Reactions are grouped by the subsystem they have in other AGORA2 strains.

1. Adenine Phosphoribosyltransferase (ADPT), EC 2.4.2.7, 2.4.2.8
   Adenine + 5-Phospho-alpha-D-ribose 1-diphosphate -> AMP + Diphosphate  (cytoplasm)
   Genes: F810_RS0109085 or F810_RS0111190

2. Guanine Phosphoribosyltransferase (GUAPRT), EC 2.4.2.22, 2.4.2.7, 2.4.2.8
   Guanine + 5-Phospho-alpha-D-ribose 1-diphosphate -> GMP + Diphosphate  (cytoplasm)
   Genes: F810_RS0111215

3. Hypoxanthine Phosphoribosyltransferase (Hypoxanthine) (HXPRT), EC 2.4.2.8
   Hypoxanthine + 5-Phospho-alpha-D-ribose 1-diphosphate -> IMP + Diphosphate  (cytoplasm)
   Genes: F810_RS0111215

4. uracil phosphoribosyltransferase (UPPRT), EC 2.4.2.9
   5-Phospho-alpha-D-ribose 1-diphosphate + uracil -> Diphosphate + UMP  (cytoplasm)
   Genes: F810_RS0106000 and (F810_RS0106000 or F810_RS0101405)